Organism: Mycolicibacterium psychrotolerans. Proteins placed by automatic annotation (unreviewed entries).

Sub-pathway: dimethylallyl diphosphate from (2E)-4-hydroxy-3-methylbutenyl diphosphate
Step 1 of 1: 4-hydroxy-3-methylbut-2-enyl diphosphate reductase (EC 1.17.7.4). Genes: ispH (MPSYJ_22170, A0A7I7M9P7)
  dimethylallyl diphosphate + 2 oxidized [2Fe-2S]-[ferredoxin] + H2O = (2E)-4-hydroxy-3-methylbut-2-enyl diphosphate + 2 reduced [2Fe-2S]-[ferredoxin] + 2 H(+) [RHEA:24825]
  isopentenyl diphosphate + 2 oxidized [2Fe-2S]-[ferredoxin] + H2O = (2E)-4-hydroxy-3-methylbut-2-enyl diphosphate + 2 reduced [2Fe-2S]-[ferredoxin] + 2 H(+) [RHEA:24488]

Sub-pathway: dimethylallyl diphosphate from isopentenyl diphosphate
Step 1 of 1: isopentenyl-diphosphate Delta-isomerase (EC 5.3.3.2). Genes: idi (MPSYJ_51530, A0A7I7MIM7)
  isopentenyl diphosphate = dimethylallyl diphosphate [RHEA:23284]

Pathway: dimethylallyl diphosphate biosynthesis (isoprenoid biosynthesis) in Mycolicibacterium psychrotolerans.
